NAD(+) biosynthesis in Slackia heliotrinireducens DSM 20476

Class: Cofactor biosynthesis. Proteins placed by automatic annotation (unreviewed entries).

Sub-pathway: nicotinate D-ribonucleotide from nicotinate
Step 1 of 1: nicotinate phosphoribosyltransferase (EC 6.3.4.21). Genes: Shel_16160 (C7N6V0)
  5-phospho-alpha-D-ribose 1-diphosphate + nicotinate + ATP + H2O = nicotinate beta-D-ribonucleotide + ADP + phosphate + diphosphate [RHEA:36163]

Sub-pathway: deamido-NAD(+) from nicotinate D-ribonucleotide
Step 1 of 1: nicotinate-nucleotide adenylyltransferase (EC 2.7.7.18). Genes: nadD (Shel_13040, C7N5Z6)
  nicotinate beta-D-ribonucleotide + ATP + H(+) = deamido-NAD(+) + diphosphate [RHEA:22860]

Sub-pathway: NAD(+) from deamido-NAD(+) (ammonia route)
Step 1 of 1: NAD(+) synthase (EC 6.3.1.5). Genes: Shel_19800 (C7N7V9)
  deamido-NAD(+) + NH4(+) + ATP = AMP + diphosphate + NAD(+) + H(+) [RHEA:21188]
